Carbohydrate-active enzymes of one genome, by CAZy family (locus or protein name [GenBank protein]).
Glycoside Hydrolases (GH) in 80 proteins; GlycosylTransferases (GT) in 58 proteins; Carbohydrate Esterases (CE) in 6 proteins; Carbohydrate-Binding Modules (CBM) in 9 proteins

GH2 (3): SAMEA4412673_00573 (Lacz_1) [SNV41958.1]; SAMEA4412673_01942 (Lacz_2) [SNV50058.1]; SAMEA4412673_03639 (Lacz_3) [SNV60708.1]
GH3 (3): SAMEA4412673_02114 (Bglx_2) [SNV50615.1]; SAMEA4412673_00482 (Bglx_1) [SNV41449.1]; SAMEA4412673_00367 (YbbD) [SNV38695.1]
GH9 (1): SAMEA4412673_00381 (CelD) [SNV40639.1]
GH10 (1): SAMEA4412673_03977 (XynA) [SNV64689.1]
GH13 (2): SAMEA4412673_03580 (TvaII) [SNV60160.1]; SAMEA4412673_03584 (BbmA) [SNV60205.1]
GH15 (1): SAMEA4412673_02056 [SNV50437.1]
GH16 (2): SAMEA4412673_01429 (Bgla_1) [SNV47839.1]; SAMEA4412673_02007 (Bgla_2) [SNV50301.1]
GH18 (1): SAMEA4412673_00748 (Chia1) [SNV43048.1]
GH20 (3): SAMEA4412673_03419 [SNV58435.1]; SAMEA4412673_03552 (ChB) [SNV59856.1]; SAMEA4412673_03724 [SNV61637.1]
GH23 (1): SAMEA4412673_01118 (Mltd_2) (fragment) [SNV45673.1]
GH23+CBM50+CBM50 (1): SAMEA4412673_00886 (Mltd_1) [SNV43951.1]
GH25 (1): SAMEA4412673_02092 (AcM) [SNV50545.1]
GH29 (5): SAMEA4412673_00481 [SNV41444.1]; SAMEA4412673_02319 [SNV51238.1]; SAMEA4412673_00574 [SNV41964.1]; SAMEA4412673_00484 [SNV41461.1]; SAMEA4412673_03297 [SNV56459.1]
GH30 (1): SAMEA4412673_00524 (XynC) [SNV41689.1]
GH31 (1): SAMEA4412673_01521 (Yici_1) [SNV48276.1]
GH31+CBM32 (1): SAMEA4412673_02693 (Yici_2) [SNV52578.1]
GH32 (1): SAMEA4412673_02469 (SacC) [SNV51605.1]
GH33 (2): neuraminidase [SNV41454.1]; SAMEA4412673_03723 (Neda_2) [SNV61629.1]
GH36 (1): SAMEA4412673_03407 [SNV58279.1]
GH43 (5): SAMEA4412673_03722 (Abna_2) [SNV61619.1]; SAMEA4412673_03721 (Xynd_4) [SNV61608.1]; SAMEA4412673_01399 (Xynd_1) [SNV47644.1]; SAMEA4412673_04041 [SNV65649.1]; SAMEA4412673_02754 (Xynd_2) [SNV52902.1]
GH43+CBM91 (1): SAMEA4412673_02495 (Abna_1) [SNV51691.1]
GH43+GH43 (1): SAMEA4412673_03640 (Xynd_3) [SNV60716.1]
GH65 (1): SAMEA4412673_03582 (KojP) [SNV60182.1]
GH73 (1): SAMEA4412673_04060 (Lytg_2) [SNV65864.1]
GH73+CBM50 (1): SAMEA4412673_04059 (Lytg_1) [SNV65851.1]
GH76 (2): SAMEA4412673_02475 [SNV51618.1]; SAMEA4412673_03286 [SNV56335.1]
GH78 (1): SAMEA4412673_00777 [SNV43217.1]
GH88 (1): SAMEA4412673_03387 (UgL) [SNV58152.1]
GH92 (8): SAMEA4412673_03963 [SNV64507.1]; SAMEA4412673_01377 [SNV47454.1]; SAMEA4412673_03692 [SNV61301.1]; SAMEA4412673_00494 [SNV41519.1]; SAMEA4412673_01375 [SNV47440.1]; SAMEA4412673_02739 [SNV52827.1]; SAMEA4412673_01882 [SNV49832.1]; SAMEA4412673_02539 [SNV51837.1]
GH95 (2): SAMEA4412673_00491 [SNV41503.1]; SAMEA4412673_03296 [SNV56448.1]
GH97 (2): SAMEA4412673_03642 [SNV60736.1]; SAMEA4412673_03581 [SNV60171.1]
GH109 (1): SAMEA4412673_03422 [SNV58471.1]
GH123 (1): SAMEA4412673_02742 [SNV52841.1]
GH125 (1): SAMEA4412673_02962 [SNV53777.1]
GH127 (1): SAMEA4412673_03716 [SNV61565.1]
GH130 (2): SAMEA4412673_01551 [SNV48420.1]; SAMEA4412673_02100 [SNV50569.1]
GH140 (1): SAMEA4412673_01658 [SNV48981.1]
GH144 (3): SAMEA4412673_02115 [SNV50618.1]; SAMEA4412673_02116 [SNV50622.1]; SAMEA4412673_02012 [SNV50310.1]
GH146 (1): SAMEA4412673_00911 [SNV44133.1]
GH154 (1): SAMEA4412673_01569 [SNV48497.1]
GH171 (2): SAMEA4412673_03970 [SNV64595.1]; SAMEA4412673_00377 [SNV40612.1]
GH172 (2): SAMEA4412673_01333 [SNV47116.1]; SAMEA4412673_02494 [SNV51687.1]
GH177 (2): SAMEA4412673_02818 (IdhA) [SNV53220.1]; SAMEA4412673_01017 (Iolg_2) [SNV44929.1]
GH191 (1): SAMEA4412673_03942 (fragment) [SNV64246.1]
GH195 (1): SAMEA4412673_00065 [SNV35535.1]
GT1 (1): SAMEA4412673_02019 [SNV50332.1]
GT2 (20): SAMEA4412673_03819 (Wbbl_2) [SNV62703.1]; SAMEA4412673_00266 [SNV38003.1]; SAMEA4412673_00358 [SNV38621.1]; SAMEA4412673_00264 (YfdH) [SNV37988.1]; SAMEA4412673_00814 (Kfoc_1) [SNV43478.1]; SAMEA4412673_01581 (Icaa_2) [SNV48557.1]; SAMEA4412673_02354 (Spsa_1) [SNV51344.1]; SAMEA4412673_00813 (SunS) [SNV43471.1]; SAMEA4412673_02200 (Arnc_2) [SNV50891.1]; SAMEA4412673_03821 (Kfoc_5) [SNV62732.1]; SAMEA4412673_02350 (Kfoc_3) [SNV51331.1]; SAMEA4412673_02362 [SNV51368.1]; SAMEA4412673_01514 (Arnc_1) [SNV48242.1]; SAMEA4412673_02361 (Kfoc_4) [SNV51366.1]; SAMEA4412673_02356 (Spsa_2) [SNV51350.1]; SAMEA4412673_03828 (Hyad_2) [SNV62834.1]; SAMEA4412673_00815 (Kfoc_2) [SNV43484.1]; SAMEA4412673_00249 (Hyad_1) [SNV37802.1]; SAMEA4412673_01515 (Icaa_1) [SNV48248.1]; SAMEA4412673_01297 (Wbbl_1) [SNV46866.1]
GT4 (12): SAMEA4412673_02146 [SNV50720.1]; SAMEA4412673_02347 [SNV51323.1]; SAMEA4412673_02346 (Msha_2) [SNV51320.1]; SAMEA4412673_03822 [SNV62749.1]; SAMEA4412673_00816 [SNV43491.1]; SAMEA4412673_01550 (PimA) [SNV48416.1]; SAMEA4412673_00796 [SNV43346.1]; SAMEA4412673_00958 (PimB) [SNV44455.1]; SAMEA4412673_00960 (MgtA) [SNV44467.1]; SAMEA4412673_04014 (CotsA) [SNV65355.1]; SAMEA4412673_02348 (TagE) [SNV51325.1]; SAMEA4412673_00693 (Msha_1) [SNV42725.1]
GT5 (2): SAMEA4412673_00789 (Glga1) (fragment) [SNV43299.1]; SAMEA4412673_01523 (GlgA) [SNV48285.1]
GT8 (1): SAMEA4412673_02353 (GspA) [SNV51341.1]
GT14 (2): SAMEA4412673_02351 [SNV51334.1]; SAMEA4412673_02352 [SNV51338.1]
GT19 (1): SAMEA4412673_02071 (LpxB) [SNV50481.1]
GT20 (2): SAMEA4412673_01676 (GgpS) [SNV49051.1]; SAMEA4412673_02057 (OtsA) [SNV50441.1]
GT26 (1): SAMEA4412673_02150 (TagA) [SNV50734.1]
GT28 (1): SAMEA4412673_03094 (MurG) [SNV54508.1]
GT30 (1): SAMEA4412673_03707 (WaaA) [SNV61450.1]
GT51 (4): SAMEA4412673_00527 (Pbpd_1) [SNV41705.1]; SAMEA4412673_00793 (Mrca_1) [SNV43326.1]; SAMEA4412673_03504 (Pbpd_2) [SNV59331.1]; SAMEA4412673_02764 (Mrca_2) [SNV52958.1]
GT71 (1): SAMEA4412673_00284 [SNV38160.1]
GT101 (1): SAMEA4412673_03969 [SNV64581.1]
GT119 (2): SAMEA4412673_02982 (MrdB) [SNV53871.1]; SAMEA4412673_03095 (FtsW) [SNV54515.1]
GT129 (1): SAMEA4412673_02349 [SNV51329.1]
GTnc (5): SAMEA4412673_00817 [SNV43497.1]; SAMEA4412673_00543 (PgaC) [SNV41786.1]; SAMEA4412673_00285 [SNV38168.1]; SAMEA4412673_00093 [SNV35907.1]; SAMEA4412673_03348 [SNV56945.1]
CE4 (1): SAMEA4412673_01780 (PdaA) [SNV49427.1]
CE9 (1): SAMEA4412673_00375 (Naga_1) [SNV38746.1]
CE11 (1): SAMEA4412673_03535 (LpxC) [SNV59669.1]
CE14 (1): SAMEA4412673_02084 [SNV50521.1]
CE20 (2): SAMEA4412673_03726 [SNV61657.1]; SAMEA4412673_00534 [SNV41747.1]
CBM32 (1): SAMEA4412673_02287 (Neda_1) [SNV51143.1]
CBM48+GH13 (1): SAMEA4412673_01522 (GlgB) [SNV48280.1]
CBM50+CBM50 (1): SAMEA4412673_01084 [SNV45467.1]
CBM98+CBM48+GH13 (1): SAMEA4412673_03588 (AmyX) [SNV60248.1]

Name of this entry: Sphingobacterium mizutaii NCTC12149.